Glutamine biosynthesis in Mycolicibacter sinensis JDM601

Genome GCF_000214155.1 (Actinomycetota); 6 of 6 orthologous groups present.

- GdhA, Glutamate dehydrogenase (COG0334; EC 1.4.1.2;EC 1.4.1.4): JDM601_RS04805 (WP_013827895.1, 450 aa)
  L-glutamate + NAD(+) + H2O = 2-oxoglutarate + NH4(+) + NADH + H(+); L-glutamate + NADP(+) + H2O = 2-oxoglutarate + NH4(+) + NADPH + H(+)
- GlnA, Glutamine synthetase (COG0174; EC 6.3.1.2): JDM601_RS08485 (WP_041317699.1, 446 aa), JDM601_RS08505 (WP_013828618.1, 478 aa), JDM601_RS12980 (WP_013829511.1, 454 aa), JDM601_RS20840 (WP_013831099.1, 474 aa)
  L-glutamate + NH4(+) + ATP = L-glutamine + ADP + phosphate + H(+)
- GltB1, Glutamate synthase domain 1 (COG0067; EC 1.4.1.13): JDM601_RS20835 (WP_041320387.1, 1540 aa)
  2 L-glutamate + NADP(+) = L-glutamine + 2-oxoglutarate + NADPH + H(+)
- GltB2, Glutamate synthase domain 2 (COG0069; EC 1.4.1.13): JDM601_RS20835 (WP_041320387.1, 1540 aa)
  2 L-glutamate + NADP(+) = L-glutamine + 2-oxoglutarate + NADPH + H(+)
- GltB3, Glutamate synthase domain 3 (COG0070; EC 1.4.1.13): JDM601_RS20835 (WP_041320387.1, 1540 aa)
  2 L-glutamate + NADP(+) = L-glutamine + 2-oxoglutarate + NADPH + H(+)
- GltD, NADPH-dependent glutamate synthase small chain (COG0493; EC 1.4.1.13): JDM601_RS04095 (WP_041317175.1, 566 aa), JDM601_RS05855 (WP_013828104.1, 676 aa), JDM601_RS14305 (WP_013829775.1, 458 aa), JDM601_RS20830 (WP_013831096.1, 483 aa), JDM601_RS23215 (WP_158019511.1, 377 aa)
  2 L-glutamate + NADP(+) = L-glutamine + 2-oxoglutarate + NADPH + H(+)
